Isopentenyl diphosphate biosynthesis via DXP pathway in Pseudothioclava arenosa

Class: Isoprenoid biosynthesis. Proteins placed by automatic annotation (unreviewed entries).

Sub-pathway: isopentenyl diphosphate from 1-deoxy-D-xylulose 5-phosphate
Step 1 of 6: 1-deoxy-D-xylulose-5-phosphate reductoisomerase (EC 1.1.1.267). Genes: dxr (CLN94_11615, A0A2A4CKK1)
  2-C-methyl-D-erythritol 4-phosphate + NADP(+) = 1-deoxy-D-xylulose 5-phosphate + NADPH + H(+) [RHEA:13717]
Step 3 of 6: 4-(cytidine 5'-diphospho)-2-C-methyl-D-erythritol kinase (EC 2.7.1.148). Genes: ispE (CLN94_13135, A0A2A4CM72)
  4-CDP-2-C-methyl-D-erythritol + ATP = 4-CDP-2-C-methyl-D-erythritol 2-phosphate + ADP + H(+) [RHEA:18437]
Step 4 of 6: 2-C-methyl-D-erythritol 2,4-cyclodiphosphate synthase (EC 4.6.1.12); 2-C-methyl-D-erythritol 4-phosphate cytidylyltransferase (EC 2.7.7.60). Genes: ispDF (CLN94_06905, A0A2A4CR72)
  4-CDP-2-C-methyl-D-erythritol 2-phosphate = 2-C-methyl-D-erythritol 2,4-cyclic diphosphate + CMP [RHEA:23864]
  2-C-methyl-D-erythritol 4-phosphate + CTP + H(+) = 4-CDP-2-C-methyl-D-erythritol + diphosphate [RHEA:13429]
Step 5 of 6: (E)-4-hydroxy-3-methylbut-2-enyl-diphosphate synthase (flavodoxin) (EC 1.17.7.3). Genes: ispG (CLN94_03905, A0A2A4CTQ9)
  (2E)-4-hydroxy-3-methylbut-2-enyl diphosphate + oxidized [flavodoxin] + H2O + 2 H(+) = 2-C-methyl-D-erythritol 2,4-cyclic diphosphate + reduced [flavodoxin] [RHEA:43604]
Step 6 of 6: 4-hydroxy-3-methylbut-2-enyl diphosphate reductase (EC 1.17.7.4). Genes: ispH (CLN94_07830, A0A2A4CKF3)
  dimethylallyl diphosphate + 2 oxidized [2Fe-2S]-[ferredoxin] + H2O = (2E)-4-hydroxy-3-methylbut-2-enyl diphosphate + 2 reduced [2Fe-2S]-[ferredoxin] + 2 H(+) [RHEA:24825]
  isopentenyl diphosphate + 2 oxidized [2Fe-2S]-[ferredoxin] + H2O = (2E)-4-hydroxy-3-methylbut-2-enyl diphosphate + 2 reduced [2Fe-2S]-[ferredoxin] + 2 H(+) [RHEA:24488]
